Organism: Cardamine hirsuta
Source: MapMan bin assignment (PLAZA 5.0)

Genes assigned to this bin (2):
- CARHR216290
- CARHR258810

MapMan bin: Protein homeostasis > protein quality control > plastidial Hsp70 chaperone system > chaperone (cpHsc70)
Identifier: 19.1.4.1
Parent bin: Protein homeostasis > protein quality control > plastidial Hsp70 chaperone system
